A KEGG organism pathway
Organism: Rodentibacter abscessus (Prokaryotes > Bacteria > other Gammaproteobacteria > Rodentibacter)
Derived from the reference map by orthology, which does not show that the pathway is active here.
Only part of this genome's gene assignments is listed here.

Reactions:
* 1D-myo-Inositol 3-phosphate => myo-Inositol. 1D-myo-Inositol 3-phosphate + H2O <=> myo-Inositol + Orthophosphate (R01187, EC 3.1.3.25). Catalysed by myo-inositol-1(or 4)-monophosphatase: suhB (THUN1654_03980).
* Inositol 1-phosphate => myo-Inositol. Inositol 1-phosphate + H2O <=> myo-Inositol + Orthophosphate (R01185, EC 3.1.3.25). Catalysed by myo-inositol-1(or 4)-monophosphatase: suhB.
* myo-Inositol <=> 2,4,6/3,5-Pentahydroxycyclohexanone. myo-Inositol + NAD+ <=> 2,4,6/3,5-Pentahydroxycyclohexanone + NADH + H+ (R01183, EC 1.1.1.18). Catalysed by myo-inositol 2-dehydrogenase / D-chiro-inositol 1-dehydrogenase: iolG (THUN1654_07220).
* 2,4,6/3,5-Pentahydroxycyclohexanone <=> 3D-3,5/4-Trihydroxycyclohexane-1,2-dione. 2,4,6/3,5-Pentahydroxycyclohexanone <=> 3D-3,5/4-Trihydroxycyclohexane-1,2-dione + H2O (R02782, EC 4.2.1.44). Catalysed by inosose dehydratase: iolE (THUN1654_07210).
* 2-Deoxy-5-keto-D-gluconic acid => 2-Deoxy-5-keto-D-gluconic acid 6-phosphate. 2-Deoxy-5-keto-D-gluconic acid + ATP <=> 2-Deoxy-5-keto-D-gluconic acid 6-phosphate + ADP (R05661, EC 2.7.1.92). Catalysed by 5-dehydro-2-deoxygluconokinase: iolC (THUN1654_07190).
* 3-Oxopropanoate => Acetyl-CoA. 3-Oxopropanoate + CoA + NAD+ <=> Acetyl-CoA + CO2 + NADH + H+ (R00705, EC 1.2.1.18, 1.2.1.27). Catalysed by malonate-semialdehyde dehydrogenase (acetylating) / methylmalonate-semialdehyde dehydrogenase: THUN1654_07140.
* 3-Oxopropanoate => Acetyl-CoA. 3-Oxopropanoate + CoA + NADP+ <=> Acetyl-CoA + CO2 + NADPH + H+ (R00706, EC 1.2.1.18). Catalysed by malonate-semialdehyde dehydrogenase (acetylating) / methylmalonate-semialdehyde dehydrogenase: THUN1654_07140.
* Glycerone phosphate => D-Glyceraldehyde 3-phosphate. D-Glyceraldehyde 3-phosphate <=> Glycerone phosphate (R01015, EC 5.3.1.1). Catalysed by triosephosphate isomerase (TIM): tpiA (THUN1654_13140).
* myo-Inositol 4-phosphate => myo-Inositol. myo-Inositol 4-phosphate + H2O <=> myo-Inositol + Orthophosphate (R01186, EC 3.1.3.25). Catalysed by myo-inositol-1(or 4)-monophosphatase: suhB.
* 1D-chiro-Inositol <=> 1-Keto-D-chiro-inositol. 1D-chiro-Inositol + NAD+ <=> 1-Keto-D-chiro-inositol + NADH + H+ (R09951, EC 1.1.1.369). Catalysed by myo-inositol 2-dehydrogenase / D-chiro-inositol 1-dehydrogenase: iolG.

The pathway described above: Inositol phosphate metabolism - Rodentibacter abscessus
KEGG pathway rabs00562
Class: Metabolism > Carbohydrate metabolism
